MapMan bin: Cell wall organisation > cell wall proteins > expansin activities
Species: Eucalyptus grandis
Database: MapMan bin assignment (PLAZA 5.0)
Identifier: 21.4.2
Parent bin: Cell wall organisation > cell wall proteins
Child terms with annotated genes: Cell wall organisation > cell wall proteins > expansin activities > alpha-class expansin (25); Cell wall organisation > cell wall proteins > expansin activities > beta-class expansin (1); Cell wall organisation > cell wall proteins > expansin activities > beta-like-class expansin (4)

Cell wall organisation > cell wall proteins > expansin activities > alpha-class expansin (25):
- Eucgr.A00988
- Eucgr.E03359
- Eucgr.G02490
- Eucgr.L02610
- LOC104415923 (expansin-A20)
- LOC104419368 (expansin-A10)
- LOC104419919 (expansin-A15)
- LOC104420990 (expansin-A8)
- LOC104422260 (expansin-A10)
- LOC104422490 (expansin-A4)
- LOC104425944 (expansin-A4)
- LOC104432369 (expansin-A4)
- LOC104432728 (expansin-A4)
- LOC104433444 (expansin-A1)
- LOC104434186 (putative expansin-A17)
- LOC104436587 (expansin-A6)
- LOC104443143 (expansin-A7)
- LOC104445992 (expansin-A7)
- LOC104448870 (expansin-A11)
- LOC104449761 (expansin-A13)
- LOC104450450 (expansin-A11)
- LOC104451948 (expansin-A22)
- LOC104451949 (expansin-A22)
- LOC104454301 (expansin-A4)
- LOC104454460 (expansin-A8)

Cell wall organisation > cell wall proteins > expansin activities > beta-class expansin (1):
LOC104440602

Cell wall organisation > cell wall proteins > expansin activities > beta-like-class expansin (4):
- LOC104443585 (expansin-like B1)
- LOC104443621 (expansin-like B1)
- LOC104443623 (expansin-like B1)
- LOC104443626 (expansin-like B1)
